Fatty acid degradation - Xiphias gladius (swordfish)
KEGG pathway xgl00071
Organism: Xiphias gladius (swordfish) (Eukaryotes > Animals > Fishes > other Teleostei)
Projected from a reference pathway through KEGG orthologs, so not all of it need apply to this organism.
Class: Metabolism > Lipid metabolism

[beta-Oxidation (module M00087, complete in this genome)]
Step 1: Palmitoyl-CoA => trans-Hexadec-2-enoyl-CoA. Palmitoyl-CoA + FAD <=> trans-Hexadec-2-enoyl-CoA + FADH2 (R01279, EC 1.3.3.6, 1.3.8.7, 1.3.8.8, 1.3.8.9). Catalysed by acyl-CoA oxidase: acox3 (120797413); acyl-CoA dehydrogenase: acadm (120799294); long-chain-acyl-CoA dehydrogenase: acadl (120798316); very long chain acyl-CoA dehydrogenase: acadvl (120797419).
Step 2: trans-Hexadec-2-enoyl-CoA <=> (S)-3-Hydroxyhexadecanoyl-CoA. (S)-3-Hydroxyhexadecanoyl-CoA <=> trans-Hexadec-2-enoyl-CoA + H2O (R04738, EC 4.2.1.17). Catalysed by enoyl-CoA hydratase: echs1 (120796081); enoyl-CoA hydratase / 3-hydroxyacyl-CoA dehydrogenase / 3,2-trans-enoyl-CoA isomerase: ehhadh (120802001); enoyl-CoA hydratase / long-chain 3-hydroxyacyl-CoA dehydrogenase: hadhab (120795237).
Step 3: (S)-3-Hydroxyhexadecanoyl-CoA <=> 3-Oxopalmitoyl-CoA. (S)-3-Hydroxyhexadecanoyl-CoA + NAD+ <=> 3-Oxopalmitoyl-CoA + NADH + H+ (R04737, EC 1.1.1.211, 1.1.1.35). Catalysed by 3-hydroxyacyl-CoA dehydrogenase: hadh (120800218); enoyl-CoA hydratase / 3-hydroxyacyl-CoA dehydrogenase / 3,2-trans-enoyl-CoA isomerase: ehhadh; enoyl-CoA hydratase / long-chain 3-hydroxyacyl-CoA dehydrogenase: hadhab.
Step 4: 3-Oxopalmitoyl-CoA <=> Tetradecanoyl-CoA + Acetyl-CoA. Tetradecanoyl-CoA + Acetyl-CoA <=> CoA + 3-Oxopalmitoyl-CoA (R03991, EC 2.3.1.16). Catalysed by acetyl-CoA acyltransferase 2: acaa2 (120805072); acetyl-CoA acyltransferase: hadhb (120789099); acetyl-CoA acyltransferase 1: acaa1 (120800298).
Step 5: Tetradecanoyl-CoA => trans-Tetradec-2-enoyl-CoA. Tetradecanoyl-CoA + FAD <=> trans-Tetradec-2-enoyl-CoA + FADH2 (R03990, EC 1.3.3.6, 1.3.8.7, 1.3.8.8, 1.3.8.9). Catalysed by acyl-CoA oxidase: acox3; acyl-CoA dehydrogenase: acadm; long-chain-acyl-CoA dehydrogenase: acadl; very long chain acyl-CoA dehydrogenase: acadvl.
Step 6: trans-Tetradec-2-enoyl-CoA <=> (S)-3-Hydroxytetradecanoyl-CoA. (S)-3-Hydroxytetradecanoyl-CoA <=> trans-Tetradec-2-enoyl-CoA + H2O (R04740, EC 4.2.1.17). Catalysed by enoyl-CoA hydratase: echs1; enoyl-CoA hydratase / 3-hydroxyacyl-CoA dehydrogenase / 3,2-trans-enoyl-CoA isomerase: ehhadh; enoyl-CoA hydratase / long-chain 3-hydroxyacyl-CoA dehydrogenase: hadhab.
Step 7: (S)-3-Hydroxytetradecanoyl-CoA <=> 3-Oxotetradecanoyl-CoA. (S)-3-Hydroxytetradecanoyl-CoA + NAD+ <=> 3-Oxotetradecanoyl-CoA + NADH (R04739, EC 1.1.1.211, 1.1.1.35). Catalysed by 3-hydroxyacyl-CoA dehydrogenase: hadh; enoyl-CoA hydratase / 3-hydroxyacyl-CoA dehydrogenase / 3,2-trans-enoyl-CoA isomerase: ehhadh; enoyl-CoA hydratase / long-chain 3-hydroxyacyl-CoA dehydrogenase: hadhab.
Step 8: 3-Oxotetradecanoyl-CoA <=> Lauroyl-CoA + Acetyl-CoA. Lauroyl-CoA + Acetyl-CoA <=> CoA + 3-Oxotetradecanoyl-CoA (R03858, EC 2.3.1.16). Catalysed by acetyl-CoA acyltransferase 2: acaa2; acetyl-CoA acyltransferase: hadhb; acetyl-CoA acyltransferase 1: acaa1.
Step 9: Lauroyl-CoA => 2-trans-Dodecenoyl-CoA. Lauroyl-CoA + FAD <=> 2-trans-Dodecenoyl-CoA + FADH2 (R03857, EC 1.3.3.6, 1.3.8.7, 1.3.8.8). Catalysed by acyl-CoA oxidase: acox3; acyl-CoA dehydrogenase: acadm; long-chain-acyl-CoA dehydrogenase: acadl.
Step 10: 2-trans-Dodecenoyl-CoA <=> (S)-3-Hydroxydodecanoyl-CoA. (S)-3-Hydroxydodecanoyl-CoA <=> 2-trans-Dodecenoyl-CoA + H2O (R04170, EC 4.2.1.17). Catalysed by enoyl-CoA hydratase: echs1; enoyl-CoA hydratase / 3-hydroxyacyl-CoA dehydrogenase / 3,2-trans-enoyl-CoA isomerase: ehhadh; enoyl-CoA hydratase / long-chain 3-hydroxyacyl-CoA dehydrogenase: hadhab.
Step 11: (S)-3-Hydroxydodecanoyl-CoA <=> 3-Oxododecanoyl-CoA. (S)-3-Hydroxydodecanoyl-CoA + NAD+ <=> 3-Oxododecanoyl-CoA + NADH + H+ (R04741, EC 1.1.1.211, 1.1.1.35). Catalysed by 3-hydroxyacyl-CoA dehydrogenase: hadh; enoyl-CoA hydratase / 3-hydroxyacyl-CoA dehydrogenase / 3,2-trans-enoyl-CoA isomerase: ehhadh; enoyl-CoA hydratase / long-chain 3-hydroxyacyl-CoA dehydrogenase: hadhab.
Step 12: 3-Oxododecanoyl-CoA <=> Decanoyl-CoA + Acetyl-CoA. Decanoyl-CoA + Acetyl-CoA <=> CoA + 3-Oxododecanoyl-CoA (R04742, EC 2.3.1.16). Catalysed by acetyl-CoA acyltransferase 2: acaa2; acetyl-CoA acyltransferase: hadhb; acetyl-CoA acyltransferase 1: acaa1.
Step 13: Decanoyl-CoA => trans-Dec-2-enoyl-CoA. Decanoyl-CoA + FAD <=> trans-Dec-2-enoyl-CoA + FADH2 (R04754, EC 1.3.3.6, 1.3.8.7, 1.3.8.8). Catalysed by acyl-CoA oxidase: acox3; acyl-CoA dehydrogenase: acadm; long-chain-acyl-CoA dehydrogenase: acadl.
Step 14: trans-Dec-2-enoyl-CoA <=> (S)-Hydroxydecanoyl-CoA. (S)-Hydroxydecanoyl-CoA <=> trans-Dec-2-enoyl-CoA + H2O (R04744, EC 4.2.1.17). Catalysed by enoyl-CoA hydratase: echs1; enoyl-CoA hydratase / 3-hydroxyacyl-CoA dehydrogenase / 3,2-trans-enoyl-CoA isomerase: ehhadh; enoyl-CoA hydratase / long-chain 3-hydroxyacyl-CoA dehydrogenase: hadhab.
Step 15: (S)-Hydroxydecanoyl-CoA <=> 3-Oxodecanoyl-CoA. (S)-Hydroxydecanoyl-CoA + NAD+ <=> 3-Oxodecanoyl-CoA + NADH + H+ (R04743, EC 1.1.1.211, 1.1.1.35). Catalysed by 3-hydroxyacyl-CoA dehydrogenase: hadh; enoyl-CoA hydratase / 3-hydroxyacyl-CoA dehydrogenase / 3,2-trans-enoyl-CoA isomerase: ehhadh; enoyl-CoA hydratase / long-chain 3-hydroxyacyl-CoA dehydrogenase: hadhab.
Step 16: 3-Oxodecanoyl-CoA <=> Octanoyl-CoA + Acetyl-CoA. Octanoyl-CoA + Acetyl-CoA <=> CoA + 3-Oxodecanoyl-CoA (R03778, EC 2.3.1.16). Catalysed by acetyl-CoA acyltransferase 2: acaa2; acetyl-CoA acyltransferase: hadhb; acetyl-CoA acyltransferase 1: acaa1.
Step 17: Octanoyl-CoA => trans-Oct-2-enoyl-CoA. Octanoyl-CoA + FAD <=> trans-Oct-2-enoyl-CoA + FADH2 (R03777, EC 1.3.3.6, 1.3.8.7, 1.3.8.8). Catalysed by acyl-CoA oxidase: acox3; acyl-CoA dehydrogenase: acadm; long-chain-acyl-CoA dehydrogenase: acadl.
Step 18: trans-Oct-2-enoyl-CoA <=> (S)-3-Hydroxyoctanoyl-CoA. (S)-3-Hydroxyoctanoyl-CoA <=> trans-Oct-2-enoyl-CoA + H2O (R04746, EC 4.2.1.17). Catalysed by enoyl-CoA hydratase: echs1; enoyl-CoA hydratase / 3-hydroxyacyl-CoA dehydrogenase / 3,2-trans-enoyl-CoA isomerase: ehhadh; enoyl-CoA hydratase / long-chain 3-hydroxyacyl-CoA dehydrogenase: hadhab.
Step 19: (S)-3-Hydroxyoctanoyl-CoA <=> 3-Oxooctanoyl-CoA. (S)-3-Hydroxyoctanoyl-CoA + NAD+ <=> 3-Oxooctanoyl-CoA + NADH + H+ (R04745, EC 1.1.1.211, 1.1.1.35). Catalysed by 3-hydroxyacyl-CoA dehydrogenase: hadh; enoyl-CoA hydratase / 3-hydroxyacyl-CoA dehydrogenase / 3,2-trans-enoyl-CoA isomerase: ehhadh; enoyl-CoA hydratase / long-chain 3-hydroxyacyl-CoA dehydrogenase: hadhab.
Step 20: 3-Oxooctanoyl-CoA <=> Hexanoyl-CoA + Acetyl-CoA. Hexanoyl-CoA + Acetyl-CoA <=> CoA + 3-Oxooctanoyl-CoA (R04747, EC 2.3.1.16). Catalysed by acetyl-CoA acyltransferase 2: acaa2; acetyl-CoA acyltransferase: hadhb; acetyl-CoA acyltransferase 1: acaa1.
Step 21: Hexanoyl-CoA => trans-Hex-2-enoyl-CoA. Hexanoyl-CoA + FAD <=> trans-Hex-2-enoyl-CoA + FADH2 (R04751, EC 1.3.3.6, 1.3.8.1, 1.3.8.5, 1.3.8.7, 1.3.8.8). Catalysed by acyl-CoA oxidase: acox3; butyryl-CoA dehydrogenase: acads (120806052); acyl-CoA dehydrogenase: acadm; long-chain-acyl-CoA dehydrogenase: acadl; short-chain 2-methylacyl-CoA dehydrogenase: acadsb (120794321).
Step 22: trans-Hex-2-enoyl-CoA <=> (S)-Hydroxyhexanoyl-CoA. (S)-Hydroxyhexanoyl-CoA <=> trans-Hex-2-enoyl-CoA + H2O (R04749, EC 4.2.1.17). Catalysed by enoyl-CoA hydratase: echs1; enoyl-CoA hydratase / 3-hydroxyacyl-CoA dehydrogenase / 3,2-trans-enoyl-CoA isomerase: ehhadh; enoyl-CoA hydratase / long-chain 3-hydroxyacyl-CoA dehydrogenase: hadhab.
Step 23: (S)-Hydroxyhexanoyl-CoA <=> 3-Oxohexanoyl-CoA. (S)-Hydroxyhexanoyl-CoA + NAD+ <=> 3-Oxohexanoyl-CoA + NADH + H+ (R04748, EC 1.1.1.211, 1.1.1.35). Catalysed by 3-hydroxyacyl-CoA dehydrogenase: hadh; enoyl-CoA hydratase / 3-hydroxyacyl-CoA dehydrogenase / 3,2-trans-enoyl-CoA isomerase: ehhadh; enoyl-CoA hydratase / long-chain 3-hydroxyacyl-CoA dehydrogenase: hadhab.
Step 24: 3-Oxohexanoyl-CoA <=> Butanoyl-CoA + Acetyl-CoA. Acetyl-CoA + Butanoyl-CoA <=> CoA + 3-Oxohexanoyl-CoA (R01177, EC 2.3.1.16, 2.3.1.9). Catalysed by acetyl-CoA C-acetyltransferase: acat1 (120802394), acat2 (120789026); acetyl-CoA acyltransferase 2: acaa2; acetyl-CoA acyltransferase: hadhb; acetyl-CoA acyltransferase 1: acaa1.
Step 25: Butanoyl-CoA => Crotonoyl-CoA. Butanoyl-CoA + FAD <=> FADH2 + Crotonoyl-CoA (R01175, EC 1.3.3.6, 1.3.8.1, 1.3.8.7). Catalysed by acyl-CoA oxidase: acox3; butyryl-CoA dehydrogenase: acads; acyl-CoA dehydrogenase: acadm; short-chain 2-methylacyl-CoA dehydrogenase: acadsb.
Step 26: Crotonoyl-CoA <=> (S)-3-Hydroxybutanoyl-CoA. (S)-3-Hydroxybutanoyl-CoA <=> Crotonoyl-CoA + H2O (R03026, EC 4.2.1.17). Catalysed by enoyl-CoA hydratase: echs1; enoyl-CoA hydratase / 3-hydroxyacyl-CoA dehydrogenase / 3,2-trans-enoyl-CoA isomerase: ehhadh; enoyl-CoA hydratase / long-chain 3-hydroxyacyl-CoA dehydrogenase: hadhab.
Step 27: (S)-3-Hydroxybutanoyl-CoA <=> Acetoacetyl-CoA. (S)-3-Hydroxybutanoyl-CoA + NAD+ <=> Acetoacetyl-CoA + NADH + H+ (R01975, EC 1.1.1.35). Catalysed by 3-hydroxyacyl-CoA dehydrogenase: hadh; enoyl-CoA hydratase / 3-hydroxyacyl-CoA dehydrogenase / 3,2-trans-enoyl-CoA isomerase: ehhadh.
Step 28: Acetoacetyl-CoA <=> Acetyl-CoA. 2 Acetyl-CoA <=> CoA + Acetoacetyl-CoA (R00238, EC 2.3.1.16, 2.3.1.9). Catalysed by acetyl-CoA C-acetyltransferase: acat1, acat2; acetyl-CoA acyltransferase 2: acaa2; acetyl-CoA acyltransferase: hadhb; acetyl-CoA acyltransferase 1: acaa1.

[Further reactions]
- Hexadecanoic acid <=> Palmitoyl-CoA. ATP + Hexadecanoic acid + CoA <=> AMP + Palmitoyl-CoA + Diphosphate (R01280, EC 6.2.1.3). Catalysed by long-chain-fatty-acid---CoA ligase: acsl4a (120785094), 120785184, acsl3a (120791843), acsl2 (120804757), 120799185, acsl1a (120799688), acsl5 (120794294), acsl6 (120802220); long-chain-fatty-acid---CoA ligase: 120804996, acsbg1 (120793485), acsbg2 (120790744).
- L-Palmitoylcarnitine => Palmitoyl-CoA. Palmitoyl-CoA + L-Carnitine <=> CoA + L-Palmitoylcarnitine (R01923, EC 2.3.1.21). Catalysed by carnitine O-palmitoyltransferase 1, liver isoform: cpt1ab (120792952), cpt1b (120793194), cpt1a2b (120788262), 120794014; carnitine O-palmitoyltransferase 2: cpt2 (120790499).
- Glutaryl-CoA => Crotonoyl-CoA. Glutaryl-CoA + FAD <=> FADH2 + Crotonoyl-CoA + CO2 (R02487, EC 1.3.8.6). Catalysed by glutaryl-CoA dehydrogenase: 120788395, gcdha (120800964).
- cis,cis-3,6-Dodecadienoyl-CoA <=> trans,cis-Lauro-2,6-dienoyl-CoA (R04756, EC 5.3.3.8). Catalysed by enoyl-CoA hydratase / 3-hydroxyacyl-CoA dehydrogenase / 3,2-trans-enoyl-CoA isomerase: ehhadh; Delta3-Delta2-enoyl-CoA isomerase: eci1 (120788476); Delta3-Delta2-enoyl-CoA isomerase: eci2 (120789914).
- Primary alcohol <=> Aldehyde. Primary alcohol + NAD+ <=> Aldehyde + NADH + H+ (R00623, EC 1.1.1.1). Catalysed by S-(hydroxymethyl)glutathione dehydrogenase / alcohol dehydrogenase: 120785338, 120785579, 120795054, 120795441.
- Aldehyde <=> Fatty acid. Aldehyde + NAD+ + H2O <=> Fatty acid + NADH + H+ (R00631, EC 1.2.1.3). Catalysed by aldehyde dehydrogenase (NAD+): aldh3a2b (120802386), 120792071, aldh16a1 (120788374), 120783888; aldehyde dehydrogenase family 9 member A1: aldh9a1b (120799386), aldh9a1a.1 (120790502); aldehyde dehydrogenase family 7 member A1: aldh7a1 (120790806).
- Fatty acid => omega-Hydroxy fatty acid. Fatty acid + Oxygen + [Reduced NADPH---hemoprotein reductase] <=> omega-Hydroxy fatty acid + [Oxidized NADPH---hemoprotein reductase] + H2O (R01348, EC 1.14.14.80). Catalysed by long-chain fatty acid omega-monooxygenase: cyp2u1 (120800217).

[Compounds on the reference map, across all species]
CoA; Acetyl-CoA; Aldehyde; Butanoyl-CoA; Palmitoyl-CoA; Fatty acid; Primary alcohol; Acyl-carrier protein; Hexadecanoic acid; Acetoacetyl-CoA; Reduced rubredoxin; Oxidized rubredoxin; Glutarate; Hexadecanal; Glutaryl-CoA; Long-chain fatty acid; 1-Hexadecanol; Crotonoyl-CoA; (S)-3-Hydroxybutanoyl-CoA; Alkane; Lauroyl-CoA; Octanoyl-CoA; Tetradecanoyl-CoA; L-Palmitoylcarnitine; 2-trans-Dodecenoyl-CoA; omega-Hydroxy fatty acid; (R)-3-Hydroxybutanoyl-CoA; alpha-Hydroxy fatty acid; (S)-3-Hydroxyhexadecanoyl-CoA; 3-Oxopalmitoyl-CoA; (S)-3-Hydroxytetradecanoyl-CoA; 3-Oxotetradecanoyl-CoA; (S)-3-Hydroxydodecanoyl-CoA; 3-Oxododecanoyl-CoA; (S)-Hydroxydecanoyl-CoA; 3-Oxodecanoyl-CoA; (S)-3-Hydroxyoctanoyl-CoA; 3-Oxooctanoyl-CoA; (S)-Hydroxyhexanoyl-CoA; 3-Oxohexanoyl-CoA; Hexanoyl-CoA; trans-Hex-2-enoyl-CoA; trans-Hexadec-2-enoyl-CoA; trans-Tetradec-2-enoyl-CoA; Decanoyl-CoA; trans-Dec-2-enoyl-CoA; trans-Oct-2-enoyl-CoA; trans,cis-Lauro-2,6-dienoyl-CoA; cis,cis-3,6-Dodecadienoyl-CoA; Long-chain acyl-[acyl-carrier protein]

[Modules complete in this genome]
- beta-Oxidation, acyl-CoA synthesis (M00086)
- beta-Oxidation (M00087)

[Related pathways]
- Citrate cycle (TCA cycle); Fatty acid biosynthesis; Fatty acid elongation; Glycerolipid metabolism; Glyoxylate and dicarboxylate metabolism; Butanoate metabolism
